A/V-type ATP synthase in Caproiciproducens NJN-50

Genome GCF_004103755.1 (Clostridia); 7 of 8 orthologous groups present.

- NtpA, Archaeal/vacuolar-type H+-ATPase catalytic subunit A/Vma1 (COG1155; EC 7.1.2.2): EQM14_RS08395 (WP_128742528.1, 586 aa), EQM14_RS13175 (WP_128743644.1, 590 aa)
  ATP + H2O + 4 H(+)(in) = ADP + phosphate + 5 H(+)(out)
- NtpB, Archaeal/vacuolar-type H+-ATPase subunit B/Vma2 (COG1156; EC 7.1.2.2): EQM14_RS08400 (WP_128742529.1, 509 aa), EQM14_RS13170 (WP_128743643.1, 456 aa)
  ATP + H2O + 4 H(+)(in) = ADP + phosphate + 5 H(+)(out)
- NtpI, Archaeal/vacuolar-type H+-ATPase subunit I/STV1 (COG1269; EC 7.1.2.2): EQM14_RS08375 (WP_128742524.1, 650 aa), EQM14_RS13200 (WP_243112829.1, 673 aa)
  ATP + H2O + 4 H(+)(in) = ADP + phosphate + 5 H(+)(out)
- NtpE, Archaeal/vacuolar-type H+-ATPase subunit E/Vma4 (COG1390; EC 7.1.2.2): EQM14_RS08390 (WP_128742527.1, 199 aa), EQM14_RS13190 (WP_128743647.1, 199 aa)
  ATP + H2O + 4 H(+)(in) = ADP + phosphate + 5 H(+)(out)
- NtpD, Archaeal/vacuolar-type H+-ATPase subunit D/Vma8 (COG1394; EC 7.1.2.2): EQM14_RS08405 (WP_128742530.1, 206 aa), EQM14_RS13165 (WP_128743642.1, 225 aa)
  ATP + H2O + 4 H(+)(in) = ADP + phosphate + 5 H(+)(out)
- NtpF, Archaeal/vacuolar-type H+-ATPase subunit F/Vma7 (COG1436; EC 7.1.2.2): EQM14_RS08385 (WP_128742526.1, 102 aa), EQM14_RS13180 (WP_128743645.1, 111 aa)
  ATP + H2O + 4 H(+)(in) = ADP + phosphate + 5 H(+)(out)
- NtpC, Archaeal/vacuolar-type H+-ATPase subunit C/Vma6 (COG1527; EC 7.1.2.2): EQM14_RS08370 (WP_128742523.1, 348 aa), EQM14_RS13185 (WP_128743646.1, 323 aa)
  ATP + H2O + 4 H(+)(in) = ADP + phosphate + 5 H(+)(out)
Not found in this genome: NtpH (COG2811)
